CHRD: predicted functional interactions
Reactome functional interaction network. Organism: Homo sapiens.

- CHRD has a predicted functional interaction (classifier score) with BMP1 (0.93), TWSG1 (0.93).